One subsystem of EMBL GEMs Asticcacaulis excentricus CB 48, a genome-scale metabolic model of Asticcacaulis excentricus CB 48: 6 reactions and 7 genes.
The model file names no subsystems; reactions are grouped by the subsystem or pathway that their identifiers have in BiGG, VMH, KEGG or MetaCyc, so a group may be only a fragment of its pathway.

1. Isocitrate lyase, EC 4.1.3.1
   Isocitrate => Glyoxylate + Succinate  (cytosol)
   Genes: WP_013477986.1

2. Malate synthase, EC 2.3.3.9
   Acetyl-CoA + Glyoxylate + H2O => CoA + H+ + L-Malate  (cytosol)
   Genes: WP_013479420.1

3. Malic enzyme (NADP), EC 1.1.1.40
   L-Malate + NADP+ => CO2 + NADPH + Pyruvate  (cytosol)
   Genes: WP_013477574.1

4. Inorganic diphosphatase, EC 3.6.1.1
   H2O + Diphosphate => H+ + 2 Phosphate  (cytosol)
   Genes: WP_013478775.1 or WP_013479363.1 or WP_013480105.1

5. Inorganic triphosphatase, EC 3.6.1.25
   H2O + Inorganic triphosphate => H+ + Phosphate + Diphosphate  (cytosol)
   Genes: WP_013478775.1 or WP_013480105.1

6. Phosphoenolpyruvate carboxylase, EC 4.1.1.31
   CO2 + H2O + Phosphoenolpyruvate => H+ + Oxaloacetate + Phosphate  (cytosol)
   Genes: WP_013479448.1

Subsystem: Anaplerotic Reactions